Gut microbiome atlas model msp_0869: Pyrimidine metabolism
Organism: unclassified Acidaminococcaceae (metagenomic species pangenome msp_0869)
48 reactions.
The model file names no subsystems; reactions are grouped by the subsystem or pathway that their identifiers have in BiGG, VMH, KEGG or MetaCyc, so a group may be only a fragment of its pathway.

1. rxn00107, EC 2.7.4.6
   ATP + 2'-Deoxy-5-hydroxymethylcytidine-5'-diphosphate ⇌ ADP + 2'-Deoxy-5-hydroxymethylcytidine-5'-triphosphate  (cytosol)

2. ATP:nucleoside-diphosphate phosphatransferase, EC 2.7.4.6
   ATP + UDP ⇌ ADP + UTP  (cytosol)

3. UTP:cytidine 5'-phosphotransferase, EC 2.7.1.48
   UTP + Cytidine → UDP + CMP  (cytosol)

4. UTP:ammonia ligase(ADP-forming), EC 6.3.4.2
   ATP + NH3 + UTP ⇌ ADP + Phosphate + CTP + 2 H+  (cytosol)

5. ATP:nucleoside-diphosphate phosphatransferase, EC 2.7.4.6
   ATP + CDP ⇌ ADP + CTP  (cytosol)

6. UTP:ammonia ligase(ADP-forming), EC 6.3.4.2
   H2O + ATP + L-Glutamine + UTP → ADP + Phosphate + L-Glutamate + CTP + 2 H+  (cytosol)

7. UTP:uridine 5'-phosphotransferase, EC 2.7.1.48
   UTP + Uridine → UDP + UMP  (cytosol)

8. ATP:nucleoside-phosphate phosphotransferase, EC 2.7.4.4, 2.7.4.14, 2.7.4.22, 2.7.4.-
   ATP + UMP ⇌ ADP + UDP  (cytosol)

9. Uridine 5'-monophosphate phosphohydrolase, EC 3.1.3.5, 3.1.3.5
   H2O + UMP → Phosphate + H+ + Uridine  (cytosol)

10. ATP:uridine 5'-phosphotransferase, EC 2.7.1.48
   ATP + Uridine → ADP + UMP  (cytosol)

11. Orotidine-5'-phosphate carboxy-lyase, EC 4.1.1.23
   H+ + Orotidylic acid ⇌ CO2 + UMP  (cytosol)

12. GTP:uridine 5'-phosphotransferase, EC 2.7.1.48
   GTP + Uridine → GDP + UMP  (cytosol)

13. ITP:uridine 5'-phosphotransferase, EC 2.7.1.48
   ITP + Uridine → IDP + UMP  (cytosol)

14. Uridine:orthophosphate ribosyltransferase, EC 2.4.2.2, 2.4.2.3
   Phosphate + H+ + Uridine ⇌ Uracil + Ribose 1-phosphate  (cytosol)

15. UMP:pyrophosphate phosphoribosyltransferase, EC 2.4.2.9
   Uracil + PRPP → PPi + UMP  (cytosol)

16. deoxyuridine:orthophosphate 2-deoxy-D-ribosyltransferase, EC 2.4.2.1, 2.4.2.4, 2.4.2.23, 2.4.2.2
   Phosphate + H+ + Deoxyuridine ⇌ Uracil + deoxyribose-1-phosphate  (cytosol)

17. dGTP:uridine 5'-phosphotransferase, EC 2.7.1.48
   dGTP + Uridine → UMP + dGDP  (cytosol)

18. dUTP:uridine 5'-phosphotransferase, EC 2.7.1.48
   Uridine + dUTP → UMP + dUDP  (cytosol)

19. ATP:dTMP phosphotransferase, EC 2.7.4.4, 2.7.4.9
   ATP + dUMP ⇌ ADP + dUDP  (cytosol)

20. ATP:nucleoside-diphosphate phosphatransferase, EC 2.7.4.6
   ATP + dUDP ⇌ ADP + dUTP  (cytosol)

21. dUTP nucleotidohydrolase, EC 3.6.1.19, 3.6.1.23
   H2O + dUTP → PPi + dUMP  (cytosol)

22. 5'-nucleotidase (dUMP), EC 3.1.3.5, 3.1.3.5
   H2O + dUMP → Phosphate + H+ + Deoxyuridine  (cytosol)

23. ATP:deoxyuridine 5'-phosphotransferase, EC 2.7.1.21
   ATP + Deoxyuridine → ADP + dUMP  (cytosol)

24. dUTP:cytidine 5'-phosphotransferase, EC 2.7.1.48
   dUTP + Cytidine → CMP + dUDP  (cytosol)

25. Ribonucleotide reductase: UTP, EC 1.17.4.2
   UTP + trdrd → H2O + dUTP + trdox  (cytosol)

26. Cytidine-5'-monophosphate phosphoribo(deoxyribo)hydrolase, EC 3.2.2.10
   H2O + CMP ⇌ ribose-5-phosphate + Cytosine  (cytosol)

27. Cytidine ribohydrolase, EC 3.2.2.8
   H2O + Cytidine ⇌ D-Ribose + Cytosine  (cytosol)

28. Cytidine-5'-monophosphate phosphohydrolase, EC 3.1.3.5, 3.1.3.5
   H2O + CMP → Phosphate + H+ + Cytidine  (cytosol)

29. ATP:cytidine 5'-phosphotransferase, EC 2.7.1.48
   ATP + Cytidine → ADP + CMP  (cytosol)

30. GTP:cytidine 5'-phosphotransferase, EC 2.7.1.48
   GTP + Cytidine → GDP + CMP  (cytosol)

31. ITP:cytidine 5'-phosphotransferase, EC 2.7.1.48
   ITP + Cytidine → CMP + IDP  (cytosol)

32. Cytidine aminohydrolase, EC 3.5.4.5
   H2O + H+ + Cytidine → NH3 + Uridine  (cytosol)

33. dGTP:cytidine 5'-phosphotransferase, EC 2.7.1.48
   dGTP + Cytidine → CMP + dGDP  (cytosol)

34. ATP:CMP phosphotransferase, EC 2.7.4.14
   ATP + CMP ⇌ ADP + CDP  (cytosol)

35. Carbon-dioxide:L-glutamine amido-ligase (ADP-forming,, EC 6.3.5.5
   H2O + 2 ATP + L-Glutamine + H2CO3 → 2 ADP + Phosphate + L-Glutamate + H+ + Carbamoylphosphate  (cytosol)

36. Carbamoyl-phosphate:L-aspartate carbamoyltransferase, EC 2.1.3.2
   L-Aspartate + Carbamoylphosphate → Phosphate + 2 H+ + N-Carbamoyl-L-aspartate  (cytosol)

37. (S)-Dihydroorotate amidohydrolase, EC 3.5.2.3
   H2O + S-Dihydroorotate ⇌ H+ + N-Carbamoyl-L-aspartate  (cytosol)

38. N-Carbamoyl-beta-alanine amidohydrolase, EC 3.5.1.6
   H2O + 2 H+ + 3-Ureidopropanoate → CO2 + NH3 + beta-Alanine  (cytosol)

39. (S)-Dihydroorotate:(acceptor) oxidoreductase, EC 1.3.1.14, 1.3.99.11, 1.3.3.2
   NADH + H+ + Orotate → NAD + S-Dihydroorotate  (cytosol)

40. Orotidine-5'-phosphate:pyrophosphate phosphoribosyltransferase, EC 2.4.2.10
   PRPP + Orotate → PPi + Orotidylic acid  (cytosol)

41. ATP:dTMP phosphotransferase, EC 2.7.4.12, 2.7.4.9
   ATP + dTMP ⇌ ADP + dTDP  (cytosol)

42. Deoxycytidine aminohydrolase, EC 3.5.4.14, 3.5.4.5
   H2O + H+ + Deoxycytidine → NH3 + Deoxyuridine  (cytosol)

43. 2',3'-Cyclic UMP 3'-nucleotidohydrolase, EC 3.1.4.16
   H2O + 2',3'-Cyclic UMP → 3'-UMP  (cytosol)

44. Uridine 3'-monophosphate phosphohydrolase, EC 3.1.3.6
   H2O + 3'-UMP → Phosphate + H+ + Uridine  (cytosol)

45. 2',3'-Cyclic CMP 3'-nucleotidohydrolase, EC 3.1.4.16
   H2O + 2',3'-Cyclic CMP → 3'-CMP  (cytosol)

46. Cytidine 3'-phosphate phosphohydrolase, EC 3.1.3.6
   H2O + 3'-CMP → Phosphate + H+ + Cytidine  (cytosol)

47. 3-Ureidoisobutyrate amidohydrolase, EC 3.5.1.6
   H2O + 2 H+ + 3-Ureidoisobutyrate → CO2 + NH3 + 3-Aminoisobutanoate  (cytosol)

48. TRDR, EC 1.6.4.5, 1.8.1.9
   NADP + trdrd → NADPH + H+ + trdox  (cytosol)